Pyruvate metabolism - Verminephrobacter eiseniae
KEGG pathway vei00620
Organism: Verminephrobacter eiseniae (Prokaryotes > Bacteria > Betaproteobacteria > Verminephrobacter)
Genes are placed on KEGG's reference pathway by orthology. The organism may not use every step.
Class: Metabolism > Carbohydrate metabolism

[Pyruvate oxidation, pyruvate => acetyl-CoA (module M00307, complete in this genome)]
Step 1: Pyruvate + Thiamin diphosphate => 2-(alpha-Hydroxyethyl)thiamine diphosphate. Pyruvate + Thiamin diphosphate <=> 2-(alpha-Hydroxyethyl)thiamine diphosphate + CO2 (R00014, EC 1.2.4.1). Catalysed by pyruvate dehydrogenase E1 component: Veis_1919.
Step 2: 2-(alpha-Hydroxyethyl)thiamine diphosphate + Enzyme N6-(lipoyl)lysine <=> [Dihydrolipoyllysine-residue acetyltransferase] S-acetyldihydrolipoyllysine + Thiamin diphosphate (R03270, EC 1.2.4.1). Catalysed by pyruvate dehydrogenase E1 component: Veis_1919.
Step 3: [Dihydrolipoyllysine-residue acetyltransferase] S-acetyldihydrolipoyllysine <=> Acetyl-CoA + Enzyme N6-(dihydrolipoyl)lysine. Acetyl-CoA + Enzyme N6-(dihydrolipoyl)lysine <=> CoA + [Dihydrolipoyllysine-residue acetyltransferase] S-acetyldihydrolipoyllysine (R02569, EC 2.3.1.12). Catalysed by pyruvate dehydrogenase E2 component (dihydrolipoyllysine-residue acetyltransferase): Veis_1918.
Alternative to steps 1-3: Pyruvate => Acetyl-CoA. Pyruvate + CoA + NAD+ <=> Acetyl-CoA + CO2 + NADH + H+ (R00209, EC 1.2.1.104). Catalysed by pyruvate dehydrogenase E1 component: Veis_1919; dihydrolipoyl dehydrogenase: Veis_1917, Veis_3977; pyruvate dehydrogenase E2 component (dihydrolipoyllysine-residue acetyltransferase): Veis_1918.
Step 4: Enzyme N6-(dihydrolipoyl)lysine <=> Enzyme N6-(lipoyl)lysine. Enzyme N6-(dihydrolipoyl)lysine + NAD+ <=> Enzyme N6-(lipoyl)lysine + NADH + H+ (R07618, EC 1.8.1.4). Catalysed by dihydrolipoyl dehydrogenase: Veis_1917, Veis_3977.

[CAM (Crassulacean acid metabolism), dark (module M00168, complete in this genome)]
Step 1: Phosphoenolpyruvate + CO2 => Oxaloacetate. Orthophosphate + Oxaloacetate <=> H2O + Phosphoenolpyruvate + CO2 (R00345, EC 4.1.1.31). Catalysed by phosphoenolpyruvate carboxylase: Veis_1041.
Step 2: Oxaloacetate <=> (S)-Malate. (S)-Malate + NAD+ <=> Oxaloacetate + NADH + H+ (R00342, EC 1.1.1.37). Catalysed by malate dehydrogenase: Veis_4356.

[Further reactions]
(S)-Malate <=> Pyruvate + CO2. (S)-Malate + NADP+ <=> Pyruvate + CO2 + NADPH + H+ (R00216, EC 1.1.1.40). Catalysed by malate dehydrogenase (oxaloacetate-decarboxylating)(NADP+): Veis_0807, Veis_1646.
Acetyl-CoA <=> Acetyl phosphate. Acetyl-CoA + Orthophosphate <=> CoA + Acetyl phosphate (R00230, EC 2.3.1.8). Catalysed by phosphate acetyltransferase: Veis_3998.
Pyruvate <=> Phosphoenolpyruvate. ATP + Pyruvate + H2O <=> AMP + Phosphoenolpyruvate + Orthophosphate (R00199, EC 2.7.9.2). Catalysed by pyruvate, water dikinase: Veis_2050.
Phosphoenolpyruvate => Pyruvate. ATP + Pyruvate <=> ADP + Phosphoenolpyruvate (R00200, EC 2.7.1.40). Catalysed by pyruvate kinase: Veis_0196.
Acetate <=> Acetyl-CoA. ATP + Acetate + CoA <=> ADP + Acetyl-CoA + Orthophosphate (R00229, EC 6.2.1.13). Catalysed by acetate---CoA ligase (ADP-forming): Veis_1809, Veis_0829.
Acetate <=> Acetyl adenylate. ATP + Acetate <=> Diphosphate + Acetyl adenylate (R00316, EC 6.2.1.1). Catalysed by acetyl-CoA synthetase: Veis_3218.
Acetyl adenylate <=> Acetyl-CoA. Acetyl adenylate + CoA <=> AMP + Acetyl-CoA (R00236, EC 6.2.1.1). Catalysed by acetyl-CoA synthetase: Veis_3218.
Acetyl-CoA => Acetoacetyl-CoA. 2 Acetyl-CoA <=> CoA + Acetoacetyl-CoA (R00238, EC 2.3.1.16, 2.3.1.9). Catalysed by acetyl-CoA C-acetyltransferase: Veis_1331, Veis_3818, Veis_4458, Veis_1791, Veis_4193, Veis_4960.
Acetyl-CoA => (S)-Malate. (S)-Malate + CoA <=> Acetyl-CoA + H2O + Glyoxylate (R00472, EC 2.3.3.9). Catalysed by malate synthase: Veis_1635.
Acetyl-CoA => Malonyl-CoA. ATP + Acetyl-CoA + HCO3- <=> ADP + Orthophosphate + Malonyl-CoA (R00742, EC 6.4.1.2). Catalysed by acetyl-CoA carboxylase, biotin carboxylase subunit: Veis_1490, Veis_4579; acetyl-CoA carboxylase carboxyl transferase subunit alpha: Veis_4938; acetyl-CoA carboxylase carboxyl transferase subunit beta: Veis_4866; acetyl-CoA carboxylase biotin carboxyl carrier protein: Veis_1489, Veis_4578.
Acetyl-CoA <=> Acetate. Acetyl-CoA + Propanoate <=> Acetate + Propanoyl-CoA (R00928, EC 2.8.3.1). Catalysed by propionate CoA-transferase: Veis_0883, Veis_3570.
Acetyl-CoA => alpha-Isopropylmalate. alpha-Isopropylmalate + CoA <=> Acetyl-CoA + 3-Methyl-2-oxobutanoic acid + H2O (R01213, EC 2.3.3.13). Catalysed by 2-isopropylmalate synthase: Veis_3626.
(R)-Lactate => Pyruvate. (R)-Lactate + 2 Ferricytochrome c <=> Pyruvate + 2 Ferrocytochrome c + 2 H+ (R00197, EC 1.1.2.4). Catalysed by D-lactate dehydrogenase (cytochrome): Veis_0025.
Phosphoenolpyruvate => Pyruvate. Nucleoside triphosphate + Pyruvate <=> NDP + Phosphoenolpyruvate (R02320, EC 2.7.1.40). Catalysed by pyruvate kinase: Veis_0196.
(S)-Malate <=> Fumarate. (S)-Malate <=> Fumarate + H2O (R01082, EC 4.2.1.2). Catalysed by fumarate hydratase, class I: Veis_3214; fumarate hydratase subunit alpha: Veis_3057; fumarate hydratase subunit beta: Veis_3058; fumarate hydratase, class II: Veis_3215, Veis_4596.
Fumarate => Succinate. Quinone + Succinate <=> Hydroquinone + Fumarate (R02164, EC 1.3.5.1). Catalysed by succinate dehydrogenase flavoprotein subunit: Veis_2512; succinate dehydrogenase iron-sulfur subunit: Veis_2515; succinate dehydrogenase subunit C: Veis_2514; succinate dehydrogenase subunit D: Veis_2513.
(S)-Lactate => Pyruvate. (S)-Lactate + 2 Ferricytochrome c <=> Pyruvate + 2 Ferrocytochrome c + 2 H+ (R00196, EC 1.1.2.3). Catalysed by L-lactate dehydrogenase (cytochrome): Veis_3178.
Acetaldehyde <=> Acetyl-CoA. Acetaldehyde + CoA + NAD+ <=> Acetyl-CoA + NADH + H+ (R00228, EC 1.2.1.10). Catalysed by acetaldehyde dehydrogenase (acetylating): Veis_0660; acetaldehyde/propanal dehydrogenase: Veis_2782.
Acetaldehyde <=> Acetate. Acetaldehyde + NAD+ + H2O <=> Acetate + NADH + H+ (R00710, EC 1.2.1.3). Catalysed by aldehyde dehydrogenase (NAD+): Veis_2689, Veis_3004, Veis_3509, Veis_4500.
Acetaldehyde <=> Acetate. Acetaldehyde + NADP+ + H2O <=> Acetate + NADPH + H+ (R00711, EC 1.2.1.-). Catalysed by aldehyde dehydrogenase: Veis_3514.
Ethanol <=> Acetaldehyde. Ethanol + NAD+ <=> Acetaldehyde + NADH + H+ (R00754, EC 1.1.1.1). Catalysed by S-(hydroxymethyl)glutathione dehydrogenase / alcohol dehydrogenase: Veis_4025.
(R)-S-Lactoylglutathione => (R)-Lactate. (R)-S-Lactoylglutathione + H2O <=> Glutathione + (R)-Lactate (R01736, EC 3.1.2.6). Catalysed by hydroxyacylglutathione hydrolase: Veis_0591.
(R)-Lactaldehyde <=> Methylglyoxal. (R)-Lactaldehyde + NAD+ <=> Methylglyoxal + NADH + H+ (R02527, EC 1.1.1.79). Catalysed by glyoxylate/hydroxypyruvate reductase: Veis_0512.
Methylglyoxal => Pyruvate. Methylglyoxal + NAD+ + H2O <=> Pyruvate + NADH + H+ (R00203, EC 1.2.1.22). Catalysed by lactaldehyde dehydrogenase / glycolaldehyde dehydrogenase: Veis_4949.
(S)-Lactaldehyde => (S)-Lactate. (S)-Lactaldehyde + NAD+ + H2O <=> (S)-Lactate + NADH + H+ (R01446, EC 1.2.1.22). Catalysed by lactaldehyde dehydrogenase / glycolaldehyde dehydrogenase: Veis_4949.
(R)-S-Lactoylglutathione <=> Methylglyoxal. (R)-S-Lactoylglutathione <=> Glutathione + Methylglyoxal (R02530, EC 4.4.1.5). Catalysed by lactoylglutathione lyase: Veis_2703, Veis_3408, Veis_3883.
Ethanol <=> Acetaldehyde. Ethanol + 2 Ferricytochrome c <=> 2 Ferrocytochrome c + Acetaldehyde + 2 H+ (R05198, EC 1.1.2.8). Catalysed by alcohol dehydrogenase (cytochrome c): Veis_4951.
Ethanol <=> Acetaldehyde. Ethanol + 2 Ferricytochrome cL <=> Acetaldehyde + 2 Ferrocytochrome cL + 2 H+ (R09127, EC 1.1.2.7). Catalysed by methanol dehydrogenase (cytochrome c) subunit 1: Veis_1829; methanol dehydrogenase (cytochrome c) subunit 2: Veis_1826.

[Other genes on the map]
Veis_2069: D-isomer specific 2-hydroxyacid dehydrogenase, NAD-binding [K00090; EC 1.1.1.79, 1.1.1.81, 1.1.1.215]

[Compounds on the reference map, across all species]
Pyruvate; Acetyl-CoA; Acetate; Oxaloacetate; Succinate; Formate; Thiamin diphosphate; Phosphoenolpyruvate; Malonyl-CoA; Acetaldehyde; Fumarate; (S)-Malate; (S)-Lactate; Acetyl phosphate; (R)-Lactate; Acetoacetyl-CoA; (S)-Lactaldehyde; Ethanol; Methylglyoxal; (R)-Lactaldehyde; (R)-2-Hydroxybutane-1,2,4-tricarboxylate; (R)-2-Ethylmalate; alpha-Isopropylmalate; Acetylenedicarboxylate; (R)-S-Lactoylglutathione; 2-Hydroxyethylenedicarboxylate; 2-(alpha-Hydroxyethyl)thiamine diphosphate; Acetyl adenylate; 2-Propylmalate; Enzyme N6-(lipoyl)lysine; Enzyme N6-(dihydrolipoyl)lysine; [Dihydrolipoyllysine-residue acetyltransferase] S-acetyldihydrolipoyllysine

[Modules complete in this genome]
CAM (Crassulacean acid metabolism), dark (M00168)
Pyruvate oxidation, pyruvate => acetyl-CoA (M00307)

[Related pathways]
Glycolysis / Gluconeogenesis; Citrate cycle (TCA cycle); Fatty acid biosynthesis; Alanine, aspartate and glutamate metabolism; Glycine, serine and threonine metabolism; Valine, leucine and isoleucine biosynthesis; Lysine biosynthesis; Glyoxylate and dicarboxylate metabolism; Propanoate metabolism; Butanoate metabolism; Nicotinate and nicotinamide metabolism
